Urea degradation in Coniella lustricola

Class: Nitrogen metabolism. Proteins placed by automatic annotation (unreviewed entries).

Other members. Genes: BD289DRAFT_85572 (A0A2T2ZYX9)
